Two-component system - Kaistella jeonii
KEGG pathway cjg02020
Organism: Kaistella jeonii (Prokaryotes > Bacteria > Bacteroidota > Kaistella)
Derived from the reference map by orthology, which does not show that the pathway is active here.
Class: Environmental Information Processing > Signal transduction

Interactions and regulation (reference wiring, genes placed by orthology)
Key: -> activation, -| inhibition, => induced expression, =| repressed expression, --- binding, -+- dissociation, ..> indirect effect, -/- lost interaction, ... state change.
Orthophosphate is linked to senX3 (relation type not given)
senX3 -> yycF_1/yycF_2 (phosphorylation)
L-Fucose is linked to devS (relation type not given)
Potassium cation -> kdpD
nreC_1 => nreC_1

Genes
senX3 (NCTC13459_01912): Signal-transduction histidine kinase senX3 [K07636; EC 2.7.13.3]
yycF_1 (NCTC13459_00423): Transcriptional regulatory protein YycF [K07658]
yycF_2 (NCTC13459_01298): Transcriptional regulatory protein YycF [K07658]
degQ (NCTC13459_01721): Periplasmic pH-dependent serine endoprotease DegQ precursor [K04771; EC 3.4.21.107]
ctrA (NCTC13459_00526): Cell cycle response regulator CtrA [K07771]
kdpD (NCTC13459_01041): Sensor protein KdpD [K07646; EC 2.7.13.3]
NCTC13459_01045: potassium-transporting ATPase subunit A [K01546]
kdpB (NCTC13459_01044): Potassium-transporting ATPase B chain [K01547; EC 7.2.2.6]
NCTC13459_01043: potassium-transporting ATPase subunit C [K01548]
dnaA (NCTC13459_00001): Chromosomal replication initiator protein DnaA [K02313]
mprF (NCTC13459_00336): Phosphatidylglycerol lysyltransferase [K14205; EC 2.3.2.3]
NCTC13459_00027: Outer membrane receptor for Fe3+-dicitrate [K19611]
devS (NCTC13459_02768): Redox sensor histidine kinase response regulator devS [K20263; EC 2.7.13.3]
nreC_1 (NCTC13459_00283): Nitrogen regulation protein C [K11618]
glnA (NCTC13459_02109): Glutamine synthetase [K01915; EC 6.3.1.2]
thlA_2 (NCTC13459_00378): Acetyl-CoA acetyltransferase [K00626; EC 2.3.1.9]
NCTC13459_02826: RNA polymerase factor sigma-54 [K03092]
kinB (NCTC13459_01040): Alginate biosynthesis sensor protein kinB [K11383; EC 2.7.13.3]
glsA (NCTC13459_02123): Thermolabile glutaminase [K01425; EC 3.5.1.2]
cyt (NCTC13459_01437): Cytochrome c552 [K08738]
NCTC13459_02847: cbb3-type cytochrome c oxidase subunit I [K00404; EC 7.1.1.9]
cycA (NCTC13459_02846): Cytochrome c552 [K00405]
NCTC13459_02316: putative bifunctional cbb3-type cytochrome c oxidase subunit I/II [K15862; EC 7.1.1.9]
NCTC13459_02315: Cbb3-type cytochrome oxidase, subunit 3 [K00407]
ccoP (NCTC13459_02314): Cytochrome c oxidase subunit III [K00406]
cydA (NCTC13459_00253): Cytochrome d ubiquinol oxidase subunit 1 [K00425; EC 7.1.1.7]
appB (NCTC13459_00254): Cytochrome bd-II oxidase subunit 2 [K00426; EC 7.1.1.7]
NCTC13459_00600: type I secretion outer membrane protein, TolC family [K12340]
bepC_1 (NCTC13459_00672): Outer membrane efflux protein BepC precursor [K12340]
NCTC13459_00833: outer membrane channel protein [K12340]
bepC_2 (NCTC13459_02014): Outer membrane efflux protein BepC precursor [K12340]
NCTC13459_02383: polysaccharide export protein Wza [K01991]
NCTC13459_02652: polysaccharide export protein Wza [K01991]
NCTC13459_02710: polysaccharide export protein Wza [K01991]
ptpA_1 (NCTC13459_00002): Low molecular weight protein-tyrosine-phosphatase ptpA [K25307; EC 3.1.3.48]
wzc (NCTC13459_02653): Tyrosine-protein kinase wzc [K16692; EC 2.7.10.3]
ptk (NCTC13459_02711): Tyrosine-protein kinase ptk [K16692; EC 2.7.10.3]
ywqD (NCTC13459_02384): Tyrosine-protein kinase YwqD [K16692; EC 2.7.10.3]
rpoE_5 (NCTC13459_02974): Sigma-24 [K23514]
NCTC13459_02973: fec operon regulator FecR [K07165]
